MapMan bin: Solute transport > channels > magnesium cation transporter (MMgT)
Species: Lotus japonicus
Database: MapMan bin assignment (PLAZA 5.0)
Identifier: 24.3.13
Parent bin: Solute transport > channels

Genes assigned to this bin (1):
- Lj5g0010104
